L-arginine biosynthesis in Aspergillus leporis

Class: Amino-acid biosynthesis. Proteins placed by automatic annotation (unreviewed entries).

Sub-pathway: L-arginine from L-ornithine and carbamoyl phosphate
Step 3 of 3: argininosuccinate lyase (EC 4.3.2.1). Genes: BDV29DRAFT_188632 (A0A5N5XDI9)
  2-(N(omega)-L-arginino)succinate = fumarate + L-arginine [RHEA:24020]

Sub-pathway: N(2)-acetyl-L-ornithine from L-glutamate
Step 1 of 4: amino-acid N-acetyltransferase (EC 2.3.1.1). Genes: BDV29DRAFT_86934 (A0A5N5WGN8), BDV29DRAFT_187253 (A0A5N5XGL1)
  L-glutamate + acetyl-CoA = N-acetyl-L-glutamate + CoA + H(+) [RHEA:24292]
Step 1 of 4: amino-acid N-acetyltransferase (EC 2.3.1.1); glutamate N-acetyltransferase (EC 2.3.1.35). Genes: BDV29DRAFT_171019 (A0A5N5X9H8)
  L-glutamate + acetyl-CoA = N-acetyl-L-glutamate + CoA + H(+) [RHEA:24292]
  N(2)-acetyl-L-ornithine + L-glutamate = N-acetyl-L-glutamate + L-ornithine [RHEA:15349]

Not placed at a step:
Other members. Genes: BDV29DRAFT_184148 (A0A5N5WNP6), BDV29DRAFT_173661 (A0A5N5X5A0), BDV29DRAFT_172441 (A0A5N5X7A3)
